# Nitrogen metabolism - Ruminococcus bovis
KEGG pathway ruj00910
Organism: Ruminococcus bovis (Prokaryotes > Bacteria > Clostridia > Ruminococcus)
Genes are placed on KEGG's reference pathway by orthology. The organism may not use every step.
Class: Metabolism > Energy metabolism

[Reactions]
Ammonia => L-Glutamine. ATP + L-Glutamate + Ammonia <=> ADP + Orthophosphate + L-Glutamine (R00253, EC 6.3.1.2). Catalysed by glutamine synthetase: E5Z56_07325.
L-Glutamate <=> Ammonia. L-Glutamate + NADP+ + H2O <=> 2-Oxoglutarate + Ammonia + NADPH + H+ (R00248, EC 1.4.1.13, 1.4.1.4). Catalysed by glutamate dehydrogenase (NADP+): E5Z56_01530; glutamate synthase (NADPH) large chain: gltB (E5Z56_10230); glutamate synthase (NADPH) small chain: gltA (E5Z56_00405), E5Z56_10235.
L-Glutamine => L-Glutamate. 2 L-Glutamate + NADP+ <=> L-Glutamine + 2-Oxoglutarate + NADPH + H+ (R00114, EC 1.4.1.13). Catalysed by glutamate synthase (NADPH) large chain: gltB; glutamate synthase (NADPH) small chain: gltA, E5Z56_10235.
Hydroxylamine => Ammonia. Ammonia + NAD+ + H2O <=> Hydroxylamine + NADH + H+ (R00143, EC 1.7.99.1). Catalysed by hydroxylamine reductase: priS (E5Z56_10265).
